A KEGG organism pathway
Organism: Sulfurihydrogenibium sp. YO3AOP1 (Prokaryotes > Bacteria > Aquificota > Sulfurihydrogenibium)
Genes are placed on KEGG's reference pathway by orthology. The organism may not use every step.

## Reaction sequence 1
Step 1: UDP-glucose => UDP-glucuronate. UDP-glucose + H2O + 2 NAD+ <=> UDP-glucuronate + 2 NADH + 2 H+ (R00286, EC 1.1.1.22). Catalysed by UDPglucose 6-dehydrogenase: SYO3AOP1_1498.
Step 2: UDP-glucuronate <=> UDP-D-galacturonate (R01385, EC 5.1.3.6). Catalysed by UDP-glucuronate 4-epimerase: SYO3AOP1_0164.

## Reaction sequence 2
Step 1: UDP-glucose <=> UDP-alpha-D-galactose (R00291, EC 5.1.3.2). Catalysed by UDP-glucose 4-epimerase: SYO3AOP1_0529.
Step 2: UDP-alpha-D-galactose <=> UDP-alpha-D-galactofuranose (R00505, EC 5.4.99.9). Catalysed by UDP-galactopyranose mutase: SYO3AOP1_1566.

## Reaction sequence 3 (genes listed for only part of it)
Step 1: D-Fructose 6-phosphate => D-Glucosamine 6-phosphate. L-Glutamine + D-Fructose 6-phosphate <=> L-Glutamate + D-Glucosamine 6-phosphate (R00768, EC 2.6.1.16). Catalysed by glutamine---fructose-6-phosphate transaminase (isomerizing): SYO3AOP1_1676.
Step 2: D-Glucosamine 6-phosphate <=> alpha-D-Glucosamine 1-phosphate. Reaction R02060. No gene is listed for this step.
Step 3: alpha-D-Glucosamine 1-phosphate => N-Acetyl-alpha-D-glucosamine 1-phosphate. Acetyl-CoA + alpha-D-Glucosamine 1-phosphate <=> CoA + N-Acetyl-alpha-D-glucosamine 1-phosphate (R05332, EC 2.3.1.157). Catalysed by bifunctional UDP-N-acetylglucosamine pyrophosphorylase / glucosamine-1-phosphate N-acetyltransferase: SYO3AOP1_0549.
Step 4: N-Acetyl-alpha-D-glucosamine 1-phosphate => UDP-N-acetyl-alpha-D-glucosamine. UTP + N-Acetyl-alpha-D-glucosamine 1-phosphate <=> Diphosphate + UDP-N-acetyl-alpha-D-glucosamine (R00416, EC 2.7.7.23). Catalysed by bifunctional UDP-N-acetylglucosamine pyrophosphorylase / glucosamine-1-phosphate N-acetyltransferase: SYO3AOP1_0549.
Step 5: UDP-N-acetyl-alpha-D-glucosamine => UDP-N-acetyl-3-(1-carboxyvinyl)-D-glucosamine. Phosphoenolpyruvate + UDP-N-acetyl-alpha-D-glucosamine <=> UDP-N-acetyl-3-(1-carboxyvinyl)-D-glucosamine + Orthophosphate (R00660, EC 2.5.1.7). Catalysed by UDP-N-acetylglucosamine 1-carboxyvinyltransferase: SYO3AOP1_0165.
Step 6: UDP-N-acetyl-3-(1-carboxyvinyl)-D-glucosamine => UDP-N-acetylmuramate. UDP-N-acetylmuramate + NAD+ <=> UDP-N-acetyl-3-(1-carboxyvinyl)-D-glucosamine + NADH + H+ (R03191, EC 1.3.1.98). Catalysed by UDP-N-acetylmuramate dehydrogenase: SYO3AOP1_0419. Alternatively: UDP-N-acetylmuramate + NADP+ <=> UDP-N-acetyl-3-(1-carboxyvinyl)-D-glucosamine + NADPH + H+ (R03192, EC 1.3.1.98). Catalysed by UDP-N-acetylmuramate dehydrogenase: SYO3AOP1_0419.

## Reaction sequence 4 (genes listed for only part of it)
Step 1: D-Mannose => D-Mannose 6-phosphate. Reaction R01326. No gene is listed for this step.
Step 2: D-Mannose 6-phosphate <=> D-Mannose 1-phosphate (R01818, EC 5.4.2.8). Catalysed by mannose-1-phosphate guanylyltransferase / phosphomannomutase: SYO3AOP1_1001.
Step 3: D-Mannose 1-phosphate <=> GDP-mannose. GTP + D-Mannose 1-phosphate <=> Diphosphate + GDP-mannose (R00885, EC 2.7.7.13). Catalysed by mannose-1-phosphate guanylyltransferase / phosphomannomutase: SYO3AOP1_1001.

## Further reactions
D-Glucose 1-phosphate <=> UDP-glucose. UTP + D-Glucose 1-phosphate <=> Diphosphate + UDP-glucose (R00289, EC 2.7.7.9). Catalysed by UTP--glucose-1-phosphate uridylyltransferase: SYO3AOP1_0857.
alpha-D-Galactose 1-phosphate <=> UDP-alpha-D-galactose. UDP-glucose + alpha-D-Galactose 1-phosphate <=> D-Glucose 1-phosphate + UDP-alpha-D-galactose (R00955, EC 2.7.7.12). Catalysed by UDPglucose--hexose-1-phosphate uridylyltransferase: SYO3AOP1_1387.
alpha-D-Glucose 6-phosphate <=> beta-D-Fructose 6-phosphate (R02740, EC 5.3.1.9). Catalysed by glucose-6-phosphate isomerase: SYO3AOP1_1561.
alpha-D-Glucose 6-phosphate <=> D-Fructose 6-phosphate (R13199, EC 5.3.1.9). Catalysed by glucose-6-phosphate isomerase: SYO3AOP1_1561.
UDP-L-arabinose <=> UDP-L-arabinofuranose (R09009, EC 5.4.99.9). Catalysed by UDP-galactopyranose mutase: SYO3AOP1_1566.
GDP-L-fucose <=> GDP-4-dehydro-6-deoxy-D-mannose. GDP-L-fucose + NADP+ <=> GDP-4-dehydro-6-deoxy-D-mannose + NADPH + H+ (R05692, EC 1.1.1.271). Catalysed by GDP-L-fucose synthase: SYO3AOP1_1406.

## Other genes on the map
SYO3AOP1_1757: nucleotide sugar dehydrogenase [K02474; EC 1.1.1.136, 1.1.1.-]
SYO3AOP1_1407: GDP-mannose 4,6-dehydratase [K01711; EC 4.2.1.47]
SYO3AOP1_1283: Glutamine--scyllo-inositol transaminase [K13010; EC 2.6.1.102]

Name of this pathway: Amino sugar and nucleotide sugar metabolism - Sulfurihydrogenibium sp. YO3AOP1
KEGG pathway sul00520
Class: Metabolism > Glycan biosynthesis and metabolism

## Modules complete in this genome
UDP-GlcA/GalA biosynthesis, UDP-Glc => UDP-GlcA => UDP-GalA (M00999)
UDP-Galf biosynthesis, UDP-Glc => UDP-Galf (M01004)
